Non-homologous end-joining - Microlunatus elymi
KEGG pathway mik03450
Organism: Microlunatus elymi (Prokaryotes > Bacteria > Actinomycetota > Microlunatus)
Projected from a reference pathway through KEGG orthologs, so not all of it need apply to this organism.
Only part of this genome's gene assignments is listed here.
Class: Genetic Information Processing > Replication and repair

Nonhomologous end joining (NHEJ) eliminates DNA double-strand breaks (DSBs) by direct ligation. NHEJ involves binding of the KU heterodimer to double-stranded DNA ends, recruitment of DNA-PKcs (MRX complex in yeast), processing of ends, and recruitment of the DNA ligase IV (LIG4)-XRCC4 complex, which brings about ligation. A recent study shows that bacteria accomplish NHEJ using just two proteins (Ku and DNA ligase), whereas eukaryotes require many factors. NHEJ repairs DSBs at all stages of the cell cycle, bringing about the ligation of two DNA DSBs without the need for sequence homology, and so is error-prone.

Genes:
FOE78_14435: ATP-dependent DNA ligase [K01971; EC 6.5.1.1]
